One subsystem of AGORA2 Parabacteroides gordonii DSM 23371, a genome-scale metabolic model of Parabacteroides gordonii DSM 23371, version 2.01: 13 reactions and 17 genes.
Reactions are grouped by the subsystem they have in other AGORA2 strains.

1. Adenosylhomocysteinase, EC 3.3.1.1
   S-Adenosyl-L-homocysteine + Water <=> Adenosine + L-homocysteine  (cytoplasm)
   Genes: g.207225.CDS.1183

2. O-Acetyl-L-homoserine acetate-lyase, EC 2.5.1.49
   O-Acetyl-L-homoserine + Reduced thioredoxin + thiosulfate(2-) <=> Acetate + proton + L-homocysteine + Sulfite + Oxidized thioredoxin  (cytoplasm)
   Genes: g.207225.CDS.246 or g.207225.CDS.2958 or g.207225.CDS.859

3. cysteine synthase (Thiosulfate), EC 2.5.1.47
   O-Acetyl-L-serine + Reduced thioredoxin + thiosulfate(2-) <=> Acetate + L-cysteine + proton + Sulfite + Oxidized thioredoxin  (cytoplasm)
   Genes: g.207225.CDS.2854

4. L-methionine-S-oxide reductase, reversible, EC 1.8.4.13, 1.8.4.14
   L-Methionine Sulfoxide + Reduced thioredoxin <=> Water + L-methionine + Oxidized thioredoxin  (cytoplasm)
   Genes: g.207225.CDS.511 or g.207225.CDS.2027

5. Methionine Adenosyltransferase, EC 2.5.1.6
   ATP + Water + L-methionine => S-Adenosyl-L-methionine + hydrogenphosphate + Diphosphate  (cytoplasm)
   Genes: g.207225.CDS.3474

6. Methionine Synthase, EC 2.1.1.13
   5-Methyltetrahydrofolate + L-homocysteine => proton + L-methionine + 5,6,7,8-Tetrahydrofolate  (cytoplasm)
   Genes: g.207225.CDS.428 or g.207225.CDS.1280 or g.207225.CDS.1763 or g.207225.CDS.4975

7. O-acetylhomoserine (thiol)-lyase, EC 2.5.1.49
   O-Acetyl-L-homoserine + Hydrogen sulfide => Acetate + proton + L-homocysteine  (cytoplasm)
   Genes: g.207225.CDS.2958 or g.207225.CDS.859 or g.207225.CDS.246

8. homoserine O-succinyltransferase, EC 2.3.1.46
   L-homoserine + Succinyl-CoA => Coenzyme A + O-Succinyl-L-homoserine  (cytoplasm)
   Genes: g.207225.CDS.5276

9. O-succinylhomoserine lyase (H2S), irreversible, EC 4.2.99.9
   Hydrogen sulfide + O-Succinyl-L-homoserine => proton + L-homocysteine + Succinate  (cytoplasm)
   Genes: g.207225.CDS.246 or g.207225.CDS.2958 or g.207225.CDS.859

10. 3-Mercaptopyruvate Sulfurtransferase, EC 2.8.1.2
   hydrogen cyanide + 3-mercaptopyruvate => proton + Pyruvate + thiocyanate  (cytoplasm)
   Genes: g.207225.CDS.1939

11. Serine acetyltransferase (EC 2.3.1.30)
   Acetyl-CoA + L-serine => O-Acetyl-L-serine + Coenzyme A  (cytoplasm)
   Genes: g.207225.CDS.1785 or g.207225.CDS.605

12. cysteine synthase, EC 2.5.1.47
   O-Acetyl-L-serine + Hydrogen sulfide => Acetate + L-cysteine + proton  (cytoplasm)
   Genes: g.207225.CDS.2854

13. L-Serine Ammonia-Lyase Ec:4.3.1.17
   L-serine => Ammonium + Pyruvate  (cytoplasm)
   Genes: g.207225.CDS.2937

Subsystem: Methionine and cysteine metabolism